# Coenzyme metabolism > prenylquinone biosynthesis > accessory protein activities > accessory protein (COQ9)

Organism: Populus trichocarpa
Source: MapMan bin assignment (PLAZA 5.0)

Genes assigned to this bin (1):
- LOC18100313 (uncharacterized LOC18100313)

Identifier: 7.8.5.3
Parent bin: Coenzyme metabolism > prenylquinone biosynthesis > accessory protein activities
